Phosphotransferase system (PTS) - Acetobacterium woodii
KEGG pathway awo02060
Organism: Acetobacterium woodii (Prokaryotes > Bacteria > Clostridia > Acetobacterium)
Projected from a reference pathway through KEGG orthologs, so not all of it need apply to this organism.
Class: Environmental Information Processing > Membrane transport

## Interactions and regulation (reference wiring, genes placed by orthology)
- Key: -> activation, -| inhibition, => induced expression, =| repressed expression, --- binding, -+- dissociation, ..> indirect effect, -/- lost interaction, ... state change.
- pts -> ptsH1 group (ptsH1, ptsH2, Awo_c07800 [ptsH], Awo_c25700 [ptsH]) (phosphorylation)
- ptsH1 group -> the complex of gutE + gutB + gutA; the complex of gatB1 + gatA1; ptsG (phosphorylation)
- ptsG is linked to D-Glucose 6-phosphate (relation type not given)
- The complex of gatB1 + gatA1 is linked to Galactitol 1-phosphate (relation type not given)
- The complex of gutE + gutB + gutA is linked to Sorbitol 6-phosphate (relation type not given)
- ptsH1 group -> fruA (phosphorylation)
- fruK is linked to beta-D-Fructose 1,6-bisphosphate (relation type not given)
- D-Glucose/D-Glucoside is linked to ptsG (relation type not given)
- D-Sorbitol is linked to the complex of gutE + gutB + gutA (relation type not given)
- Galactitol is linked to the complex of gatB1 + gatA1 (relation type not given)

## Genes
- pts (Awo_c25710): phosphoenolpyruvate phosphotransferase Pts [K08483; EC 2.7.3.9]
- Awo_c07800: putative phosphotransferase system phosphocarrier HPr protein [K02784]
- ptsH1 (Awo_c18820): phosphocarrier protein PtsH1 [K02784]
- Awo_c25700: putative phosphocarrier protein [K02784]
- ptsH2 (Awo_c29390): phosphocarrier protein PtsH2 [K02784]
- ptsG (Awo_c20670): glucose-specific phosphotransferase system (PTS) IIABC components [K20118; EC 2.7.1.199]
- gutB (Awo_c29450): glucitol/sorbitol-specific PTS system component IIA [K02781; EC 2.7.1.198]
- gutE (Awo_c29460): glucitol/sorbitol-specific PTS system component IIBC [K02782; EC 2.7.1.198]
- gutA (Awo_c29470): glucitol/sorbitol-specific PTS system component IIC [K02783]
- gatA1 (Awo_c00070): galactitol-specific phosphotransferase enzyme IIA component [K02773; EC 2.7.1.200]
- gatB1 (Awo_c00090): galactitol-specific phosphotransferase enzyme IIB component [K02774; EC 2.7.1.200]
- fruA (Awo_c03340): fructose-specific PTS system II components ABC [K02770; EC 2.7.1.202]
- fruK (Awo_c03330): 1-phosphofructokinase FruK [K00882; EC 2.7.1.56]
